A KEGG organism pathway
Organism: Pandoraea pulmonicola (Prokaryotes > Bacteria > Betaproteobacteria > Pandoraea)
Derived from the reference map by orthology, which does not show that the pathway is active here.

Reactions:
  Adipyl-CoA => 5-Carboxy-2-pentenoyl-CoA. Adipyl-CoA + FAD <=> 5-Carboxy-2-pentenoyl-CoA + FADH2 (R06943, EC 1.3.99.-). Catalysed by acyl-CoA dehydrogenase: RO07_02285.
  5-Carboxy-2-pentenoyl-CoA => (3S)-3-Hydroxyadipyl-CoA. 5-Carboxy-2-pentenoyl-CoA + H2O <=> (3S)-3-Hydroxyadipyl-CoA (R06942, EC 4.2.1.17). Catalysed by enoyl-CoA hydratase: RO07_05720.

The pathway described above: Caprolactam degradation - Pandoraea pulmonicola
KEGG pathway ppul00930
Class: Metabolism > Xenobiotics biodegradation and metabolism
